# Cell cycle organisation > mitosis and meiosis > chromatin condensation > condensin I/II complex > component CAP-C/SMC4

Organism: Setaria italica
Source: MapMan bin assignment (PLAZA 5.0)

Genes assigned to this bin (1):
- Seita.3G192100

Identifier: 13.3.1.1.1
Parent bin: Cell cycle organisation > mitosis and meiosis > chromatin condensation > condensin I/II complex
